A KEGG organism pathway
Organism: Maricurvus nonylphenolicus (Prokaryotes > Bacteria > other Gammaproteobacteria > Maricurvus)
Derived from the reference map by orthology, which does not show that the pathway is active here.
Only part of this genome's gene assignments is listed here.

## Reactions
  Chloroacetaldehyde => Chloroacetic acid. Chloroacetaldehyde + NAD+ + H2O <=> Chloroacetic acid + NADH + H+ (R05286, EC 1.2.1.3). Catalysed by aldehyde dehydrogenase (NAD+): R50073_46130.
  trans-3-Chloroallyl aldehyde => trans-3-Chloroacrylic acid. trans-3-Chloroallyl aldehyde + H2O <=> trans-3-Chloroacrylic acid + 2 H+ (R05237, EC 1.2.1.3). Catalysed by aldehyde dehydrogenase (NAD+): R50073_46130.
  cis-3-Chloroallyl aldehyde => cis-3-Chloroacrylic acid. cis-3-Chloroallyl aldehyde + H2O <=> cis-3-Chloroacrylic acid + 2 H+ (R05238, EC 1.2.1.3). Catalysed by aldehyde dehydrogenase (NAD+): R50073_46130.
  Acetylene => Acetaldehyde. Acetaldehyde <=> Acetylene + H2O (R05380, EC 4.2.1.112). Catalysed by acetylene hydratase: R50073_17800, R50073_40080, R50073_42530.

Name of this pathway: Chloroalkane and chloroalkene degradation - Maricurvus nonylphenolicus
KEGG pathway mny00625
Class: Metabolism > Xenobiotics biodegradation and metabolism
